16bestgem Fistulifera solaris: fatty acid beta-oxidation (peroxisome, yeast)
Organism: Fistulifera solaris
3 reactions and 26 genes.

- a 2,3,4-saturated fatty acid + CoA + ATP -> a 2,3,4-saturated fatty acyl CoA + diphosphate + AMP in the cytosol. 2,3,4-saturated fatty acyl-CoA synthetase, encoded by (FisN_6Lh119 and FisN_6Hh119) or (FisN_6Lh368 and FisN_6Hh368) or (FisN_2Lh426 and FisN_2Hh426) or (FisN_5Hh080 and FisN_5Lh080) or (FisN_33Lh039 and FisN_33Hh039) or (FisN_6Lh119 and FisN_2Lh426 and FisN_6Hh119 and FisN_2Hh426) or (FisN_26Lh078) or (FisN_26Hh078).
- a 2,3,4-saturated fatty acyl CoA + dioxygen -> a (2E)-2-enoyl-CoA + hydrogen peroxide in the cytosol. acyl-CoA oxidase, encoded by (FisN_20Hh178 and FisN_20Lh178) or (FisN_16Hh070 and FisN_16Lh070) or (FisN_1Hh076 and FisN_1Lh076) or (FisN_4Hh363 and FisN_4Lh363).
- a 2,3,4-saturated 3-oxoacyl-CoA + CoA -> a 2,3,4-saturated fatty acyl CoA + acetyl-CoA in the cytosol. acetyl-CoA acyltransferase 2, encoded by (FisN_20Hh178 and FisN_20Lh178) or (FisN_10Lh167 and FisN_10Hh167) or (FisN_26Lh168 and FisN_26Hh168) or (FisN_21Hh275 and FisN_21Lh275).